# Galactose metabolism - Pseudocoprococcus catus
KEGG pathway cct00052
Organism: Pseudocoprococcus catus (Prokaryotes > Bacteria > Clostridia > Pseudocoprococcus)
Projected from a reference pathway through KEGG orthologs, so not all of it need apply to this organism.
Class: Metabolism > Carbohydrate metabolism

UDP-Galf biosynthesis, UDP-Glc => UDP-Galf (module M01004, complete in this genome)
Step 1: UDP-glucose <=> UDP-alpha-D-galactose (R00291, EC 5.1.3.2). Catalysed by UDP-glucose 4-epimerase: CC1_00320.
Step 2: UDP-alpha-D-galactose <=> UDP-alpha-D-galactofuranose (R00505, EC 5.4.99.9). Catalysed by UDP-galactopyranose mutase: CC1_04760.

Galactose degradation, Leloir pathway, galactose => alpha-D-glucose-1P (module M00632, partly present)
Step 1: D-Galactose <=> alpha-D-Galactose (R10619, EC 5.1.3.3). Catalysed by aldose 1-epimerase: CC1_24720.
Step 2: alpha-D-Galactose => alpha-D-Galactose 1-phosphate. ATP + alpha-D-Galactose <=> ADP + alpha-D-Galactose 1-phosphate (R01092, EC 2.7.1.6). Catalysed by galactokinase: CC1_00310.
Step 3: alpha-D-Galactose 1-phosphate + UDP-glucose <=> UDP-alpha-D-galactose + D-Glucose 1-phosphate. Reaction R00955. No gene is listed for this step.
Step 4: UDP-alpha-D-galactose <=> UDP-glucose. Reaction R00291 (CC1_00320), as in step 1 of module M01004.

Further reactions
- D-Tagatose 6-phosphate <=> D-Tagatose 1,6-bisphosphate. D-Tagatose 6-phosphate + ATP <=> D-Tagatose 1,6-bisphosphate + ADP (R03236, EC 2.7.1.11). Catalysed by 6-phosphofructokinase 1: CC1_01880, CC1_12800; ATP-dependent phosphofructokinase / diphosphate-dependent phosphofructokinase: CC1_13210, CC1_28650.
- D-Tagatose 6-phosphate <=> D-Tagatose 1,6-bisphosphate. CTP + D-Tagatose 6-phosphate <=> CDP + D-Tagatose 1,6-bisphosphate (R03237, EC 2.7.1.11). Catalysed by 6-phosphofructokinase 1: CC1_01880, CC1_12800.
- D-Tagatose 6-phosphate <=> D-Tagatose 1,6-bisphosphate. UTP + D-Tagatose 6-phosphate <=> UDP + D-Tagatose 1,6-bisphosphate (R03238, EC 2.7.1.11). Catalysed by 6-phosphofructokinase 1: CC1_01880, CC1_12800.
- D-Tagatose 6-phosphate <=> D-Tagatose 1,6-bisphosphate. ITP + D-Tagatose 6-phosphate <=> IDP + D-Tagatose 1,6-bisphosphate (R03239, EC 2.7.1.11). Catalysed by 6-phosphofructokinase 1: CC1_01880, CC1_12800.
- D-Galactose <=> D-Tagatose (R13545, EC 5.3.1.4). Catalysed by L-arabinose isomerase: CC1_27640.
- Lactose => alpha-D-Glucose + D-Galactose. Lactose + H2O <=> alpha-D-Glucose + D-Galactose (R01678, EC 3.2.1.23). Catalysed by beta-galactosidase: CC1_00820.
- alpha-D-Glucose <=> alpha-D-Glucose 6-phosphate. ATP + alpha-D-Glucose <=> ADP + alpha-D-Glucose 6-phosphate (R01786, EC 2.7.1.2). Catalysed by glucokinase: CC1_01820.
- Galactan => D-Galactose. Galactan + H2O <=> D-Galactose + Galactan (R01105, EC 3.2.1.23). Catalysed by beta-galactosidase: CC1_00820.
- Sucrose => D-Glucose + D-Fructose. Sucrose + H2O <=> D-Fructose + D-Glucose (R00801, EC 3.2.1.10, 3.2.1.20). Catalysed by oligo-1,6-glucosidase: CC1_17010; alpha-glucosidase: CC1_10870.
- D-Glucose 1-phosphate <=> alpha-D-Glucose 6-phosphate (R00959, EC 5.4.2.2). Catalysed by phosphoglucomutase: CC1_12580.

Modules complete in this genome
- UDP-Galf biosynthesis, UDP-Glc => UDP-Galf (M01004)
